L-histidine biosynthesis in Saccharolobus islandicus REY15A

Class: Amino-acid biosynthesis. Proteins placed by automatic annotation (unreviewed entries).

Sub-pathway: L-histidine from 5-phospho-alpha-D-ribose 1-diphosphate
Step 1 of 9: ATP phosphoribosyltransferase (EC 2.4.2.17). Genes: hisG (SiRe_1414, F0NIB6)
  1-(5-phospho-beta-D-ribosyl)-ATP + diphosphate = 5-phospho-alpha-D-ribose 1-diphosphate + ATP [RHEA:18473]
Step 2 of 9: phosphoribosyl-ATP diphosphatase (EC 3.6.1.31). Genes: hisE (SiRe_1409, F0NIB1)
  1-(5-phospho-beta-D-ribosyl)-ATP + H2O = 1-(5-phospho-beta-D-ribosyl)-5'-AMP + diphosphate + H(+) [RHEA:22828]
Step 3 of 9: phosphoribosyl-AMP cyclohydrolase (EC 3.5.4.19). Genes: hisI (SiRe_1407, F0NIA9)
  1-(5-phospho-beta-D-ribosyl)-5'-AMP + H2O = 1-(5-phospho-beta-D-ribosyl)-5-[(5-phospho-beta-D-ribosylamino)methylideneamino]imidazole-4-carboxamide [RHEA:20049]
Step 4 of 9: 1-(5-phosphoribosyl)-5-[(5-phosphoribosylamino)methylideneamino]imidazole-4-carboxamide isomerase (EC 5.3.1.16). Genes: SiRe_1413 (F0NIB5)
  1-(5-phospho-beta-D-ribosyl)-5-[(5-phospho-beta-D-ribosylamino)methylideneamino]imidazole-4-carboxamide = 5-[(5-phospho-1-deoxy-D-ribulos-1-ylimino)methylamino]-1-(5-phospho-beta-D-ribosyl)imidazole-4-carboxamide [RHEA:15469]
Step 5 of 9: imidazole glycerol-phosphate synthase (EC 4.3.2.10). Genes: hisF (SiRe_1411, F0NIB3)
  5-[(5-phospho-1-deoxy-D-ribulos-1-ylimino)methylamino]-1-(5-phospho-beta-D-ribosyl)imidazole-4-carboxamide + L-glutamine = D-erythro-1-(imidazol-4-yl)glycerol 3-phosphate + 5-amino-1-(5-phospho-beta-D-ribosyl)imidazole-4-carboxamide + L-glutamate + H(+) [RHEA:24793]
Step 5 of 9: imidazole glycerol-phosphate synthase (EC 4.3.2.10); glutaminase (EC 3.5.1.2). Genes: hisH (SiRe_1408, F0NIB0)
  5-[(5-phospho-1-deoxy-D-ribulos-1-ylimino)methylamino]-1-(5-phospho-beta-D-ribosyl)imidazole-4-carboxamide + L-glutamine = D-erythro-1-(imidazol-4-yl)glycerol 3-phosphate + 5-amino-1-(5-phospho-beta-D-ribosyl)imidazole-4-carboxamide + L-glutamate + H(+) [RHEA:24793]
  L-glutamine + H2O = L-glutamate + NH4(+) [RHEA:15889]
Step 6 of 9: imidazoleglycerol-phosphate dehydratase (EC 4.2.1.19). Genes: hisB (SiRe_1412, F0NIB4)
  D-erythro-1-(imidazol-4-yl)glycerol 3-phosphate = 3-(imidazol-4-yl)-2-oxopropyl phosphate + H2O [RHEA:11040]
Step 9 of 9: histidinol dehydrogenase (EC 1.1.1.23). Genes: hisD (SiRe_1410, F0NIB2)
  L-histidinol + 2 NAD(+) + H2O = L-histidine + 2 NADH + 3 H(+) [RHEA:20641]
